Organism: Secale cereale

Inferred computationally, by protein orthology, from the curated rice pathway; names of forms and residue numbers follow that pathway's proteins.

Steps, following the curated links (steps without a link are placed after those that make their inputs):

(1) ornithine carbamoyltransferase
Inputs: L-Cit + Pi
Outputs: L-Orn + CAP
Compartment: cytosol
Catalysed by: SECCE6Rv1G0405460, ornithine carbamoyltransferase activity (EC 2.1.3.3)
Where:
  L-Cit = L-citrulline zwitterion
  L-Orn = L-ornithinium(1+)
  CAP = carbamoyl phosphate(2-)
Follows, from another pathway: Synthesis of L-Ornithine catalyzed by acetyltransferase; Synthesis of L-Ornithine catalyzed by deacetylase; arginase
Followed by: step 2
Leads on, in another pathway, to: ornithine aminotransferase (L-glutamate-5-semialdehyde to L-ornithine)

(2) ornithine aminotransferase
Inputs: L-Orn + 2OG
Outputs: L-Glu5S + L-Glu
Compartment: cytosol
Catalysed by: SECCE5Rv1G0350990, L-ornithine transaminase activity (EC 2.6.1.13)
Where:
  2OG = 2-oxoglutarate(2-)
  L-Glu5S = L-glutamic 5-semialdehyde zwitterion
  L-Glu = L-glutamate(1-)
Follows, from another pathway: arginase; glutamate-5-semialdehyde dehydrogenase
Followed by: step 1
Leads on, in another pathway, to: ornithine carbamoyltransferase (L-ornithine to L-citrulline)

(3) pyrroline-5-carboxylate reductase
Inputs: 1PYR-5COOH + NAD(P)H + H+
Outputs: L-Pro + NAD(P)+
Compartment: cytosol
Catalysed by: SECCE6Rv1G0430560, pyrroline-5-carboxylate reductase activity (EC 1.5.1.2)
Where:
  1PYR-5COOH = (S)-1-pyrroline-5-carboxylate
  NAD(P)H = any of NADH, NADPH
  L-Pro = L-proline zwitterion
  NAD(P)+ = any of NAD+, NADP+

Members (3): SECCE5Rv1G0350990, SECCE6Rv1G0405460, SECCE6Rv1G0430560

Name of the pathway: Proline biosynthesis V (from arginine)
Plant Reactome R-SCR-1119318; GO: L-proline biosynthetic process (GO:0055129)

Parent pathway: Amino acid biosynthesis